Reactions with no subsystem in Parageobacillus toebii NBRC 107807
Subsystem of EMBL GEMs Parageobacillus toebii NBRC 107807, a genome-scale metabolic model of Parageobacillus toebii NBRC 107807. It holds 20 reactions and 18 genes.

1. Alcohol dehydrogenase (propanol) (ALCD3), EC 1.1.1.202
   NAD+ + 1-Propanol <=> H+ + NADH + Propanal  (cytosol)
   Genes: WP_062754366.1 or WP_062754448.1

2. Cysteine transaminase irreversible (CYSTAi), EC 2.6.1.3
   L-Glutamate + Mercaptopyruvate => 2-Oxoglutarate + L-Cysteine  (cytosol)

3. SCYSSL (SCYSSL_1)
   2 Reduced glutathione + S-Sulfo-L-cysteine <=> L-Cysteine + Oxidized glutathione + H+ + Sulfite  (cytosol)

4. O succinylhomoserine lyase  L cysteine (SHSL1_1)
   L-Cysteine + O-Succinyl-L-homoserine => H+ + Succinate + L Cystathionine  (cytosol)
   Genes: JTI59_RS15475

5. Cystathionine g lyase (CYSTGL_1)
   H2O + L Cystathionine => 2-Oxobutanoate + L-Cysteine + Ammonium  (cytosol)
   Genes: JTI59_RS07065

6. Biomass reaction (Growth)
   0.000215957 10-Formyltetrahydrofolate + 0.497466 L-Alanine + 0.000215957 S-Adenosyl-L-methionine + 0.286451 L-Arginine + 0.233442 L-Asparagine + 0.233442 L-Aspartate + 52.4155 ATP + 0.00504062 Calcium + 0.00504062 Chloride + 0.000557809 CoA + 9.68419e-05 Co2+ + 0.129292 CTP + 0.000686609 Cu2+ + 0.0886878 L-Cysteine + 0.0253397 DATP + 0.0261638 DCTP + 0.0261638 DGTP + 0.0253397 DTTP + 0.000215957 FAD + 0.00650293 Fe2+ + 0.00756142 Fe3+ + 0.254849 L-Glutamine + 0.254849 L-Glutamate + 0.59329 Glycine + 0.208303 GTP + 47.0666 H2O + 0.0917461 L-Histidine + 0.281354 L-Isoleucine + 0.189029 Potassium + 0.436303 L-Leucine + 0.332324 L-Lysine + 0.148832 L-Methionine + 0.00840103 Magnesium + 0.000215957 5,10-Methylenetetrahydrofolate + 0.000669178 Mn2+ + 9.68419e-05 Menaquinol 8 + 0.00177318 NAD+ + 0.000432883 NADP+ + 0.179414 L-Phenylalanine + 0.214074 L-Proline + 0.000215957 Pyridoxal 5'-phosphate + 0.000215957 Riboflavin + 0.208977 L-Serine + 0.004201 Sulfate + 0.000215957 5,6,7,8-Tetrahydrofolate + 0.000215957 Thiamine diphosphate + 0.245675 L-Threonine + 0.0550478 L-Tryptophan + 0.133541 L-Tyrosine + 0.0968419 Undecaprenyl-diphospho-N-acetylmuramoyl-(N-acetylglucosamine)-L-ala-D-glu-meso-2,6-diaminopimeloyl-D-ala-D-ala + 0.139553 UTP + 0.409798 L-Valine + 0.000330231 Zinc => 52.2462 ADP + 52.2462 H+ + 52.242 Phosphate + 0.749462 Diphosphate  (cytosol)

7. Cystathionine b lyase (CYSTL_1)
   H2O + L Cystathionine => L-Homocysteine + Ammonium + Pyruvate  (cytosol)
   Genes: WP_062679091.1

8. Cystathionine b synthase (CYSTS_2)
   L-Homocysteine + L-Serine => H2O + L Cystathionine  (cytosol)
   Genes: JTI59_RS07060

9. 3 hydroxyacyl CoA dehydratase  3 hydroxydodecanoyl CoA (ECOAH5_2)
   (S)-3-Hydroxydodecanoyl-CoA <=> H2O + Trans Dodec 2 enoyl CoA  (cytosol)
   Genes: WP_062677856.1 or WP_062754745.1

10. NAD(P)H-flavin oxidoreductase (FLDO), EC 1.5.1.39
   Reduced FMN + NADP+ => FMN + H+ + NADPH  (cytosol)
   Genes: WP_062756351.1

11. Glutaredoxin reductase (GRXR), EC 1.8.4.2
   Glutaredoxin (oxidized) + 2 Reduced glutathione => Glutaredoxin (reduced) + Oxidized glutathione  (cytosol)
   Genes: JTI59_RS16750

12. Glutathione peroxidase (GTHPe_1)
   Oxidized glutathione + 2 H2O <=> 2 Reduced glutathione + Hydrogen peroxide  (extracellular space)
   Genes: JTI59_RS11835

13. 3 hydroxyacyl CoA dehydrogenase  acetoacetyl CoA (HACD1_2)
   Acetoacetyl-CoA + H+ + NADH <=> NAD+ + S 3 Hydroxybutyryl CoA  (cytosol)
   Genes: WP_015865346.1 or WP_062755791.1

14. 3 hydroxyacyl CoA dehydratase  3 hydroxybutanoyl CoA (ECOAH1_2)
   S 3 Hydroxybutyryl CoA <=> Crotonoyl-CoA + H2O  (cytosol)
   Genes: WP_062677856.1 or WP_062754745.1

15. Hydroxymethylglutaryl CoA synthase (ir) (HMGCOASi), EC 2.3.3.10
   Acetoacetyl-CoA + Acetyl-CoA + H2O => CoA + H+ + Hydroxymethylglutaryl CoA  (cytosol)

16. IMP cyclohydrolase (ICH), EC 3.5.4.10
   5-Formamido-1-(5-phospho-D-ribosyl)imidazole-4-carboxamide => H2O + IMP  (cytosol)
   Genes: WP_062755937.1

17. Methylmalonate semialdehyde dehydrogenase (MMSAD1_1)
   CoA + NAD+ + 2R 2 Methyl 3 oxopropanoate => CO2 + NADH + Propanoyl-CoA  (cytosol)
   Genes: WP_062752655.1

18. Nicotinate phosphoribosyltransferase (NCTPPRT)
   Nicotinate D-ribonucleotide + Diphosphate <=> H+ + Nicotinate + 5-Phospho-alpha-D-ribose 1-diphosphate  (cytosol)
   Genes: JTI59_RS12080

19. Phosphoglycerate kinase (PGK_1)
   3-Phospho-D-glyceroyl phosphate + ADP <=> 3-Phospho-D-glycerate + ATP  (cytosol)
   Genes: WP_062755709.1

20. Phosphoglycerate mutase (PGM_1), EC 5.4.2.12
   3-Phospho-D-glycerate <=> D-Glycerate 2-phosphate  (cytosol)
   Genes: gpmI

Genes: WP_062754366.1, WP_062754448.1, JTI59_RS07065, WP_062679091.1, JTI59_RS07060, WP_062677856.1, WP_062754745.1, WP_062756351.1, JTI59_RS16750, JTI59_RS11835, WP_015865346.1, WP_062755791.1, WP_062755937.1, WP_062752655.1, JTI59_RS12080, WP_062755709.1, gpmI, JTI59_RS15475